MapMan bin: Carbohydrate metabolism > sucrose metabolism > degradation > invertase activities > cell wall acid beta-fructofuranosidase (CWIN)
Species: Lotus japonicus
Database: MapMan bin assignment (MapMan store resource 543)
Identifier: 3.1.4.1.1
Parent bin: Carbohydrate metabolism > sucrose metabolism > degradation > invertase activities

Genes assigned to this bin (6):
lotjagi1g1v0367300, lotjagi1g1v0674200, lotjagi1g1v0674400, lotjagi3g1v0026600, lotjagi3g1v0424000, lotjagi5g1v0098900
